MapMan bin: Amino acid metabolism > biosynthesis > aspartate family > aspartate-derived amino acids > lysine > LL-diaminopimelate aminotransferase
Species: Triticum dicoccoides
Database: MapMan bin assignment (PLAZA 5.0)
Identifier: 4.1.2.2.3.3
Parent bin: Amino acid metabolism > biosynthesis > aspartate family > aspartate-derived amino acids > lysine

Genes assigned to this bin (2):
- LOC119328000 (probable LL-diaminopimelate aminotransferase, chloroplastic)
- LOC119338344 (probable LL-diaminopimelate aminotransferase, chloroplastic)
